# Viral life cycle - HIV-1 - Neodiprion virginianus
KEGG pathway nvg03250
Organism: Neodiprion virginianus (Eukaryotes > Animals > Insects > Hymenoptera)
Genes are placed on KEGG's reference pathway by orthology. The organism may not use every step.
Only part of this genome's gene assignments is listed here.
Class: Genetic Information Processing > Information processing in viruses

## Interactions and regulation (reference wiring, genes placed by orthology)
  Key: -> activation, -| inhibition, => induced expression, =| repressed expression, --- binding, -+- dissociation, ..> indirect effect, -/- lost interaction, ... state change.
  Hrs --- TSG101
  Ran --- emb
  Cdk9 phosphorylates Nelf-A group (Nelf-A, NELF-B, TH1, Nelf-E) and spt4/Spt5

## Genes
  Fur2 (124306617): furin-like protease 2 isoform X1 [K01349; EC 3.4.21.75]
  124308210: furin-like protease 1 isoform X1 [K01349; EC 3.4.21.75]
  Cdk9 (124298547): cyclin-dependent kinase 9 [K02211; EC 2.7.11.22, 2.7.11.23]
  KAT2A (124302453): histone acetyltransferase KAT2A [K06062; EC 2.3.1.48]
  Ran (124297383): GTP-binding nuclear protein Ran [K07936]
  124308840: putative peptidyl-prolyl cis-trans isomerase dodo [K09578; EC 5.2.1.8]
  Snr1 (124301641): SWI/SNF-related matrix-associated actin-dependent regulator of chromatin subfamily B member 1 [K11648]
  Hrs (124297236): hepatocyte growth factor-regulated tyrosine kinase substrate isoform X1 [K12182]
  TSG101 (124298907): tumor susceptibility gene 101 protein [K12183]
  shrb (124309393): charged multivesicular body protein 4b [K12194]
  Vps20 (124305933): charged multivesicular body protein 6 [K12195]
  Vps4 (124299366): vacuolar protein sorting-associated protein 4 [K12196]
  ALiX (124310141): programmed cell death 6-interacting protein [K12200]
  emb (124300063): exportin-1 [K14290]
  124298082: nuclear pore complex protein Nup153 [K14296]
  spt4 (124297484): transcription elongation factor SPT4 [K15171]
  Spt5 (124302105): transcription elongation factor SPT5 [K15172]
  Nelf-A (124308979): negative elongation factor A [K15179]
  NELF-B (124298351): negative elongation factor B isoform X1 [K15180]
  TH1 (124309332): negative elongation factor D [K15181]
  Nelf-E (124298984): negative elongation factor E [K15182]
  Tnpo-SR (124300306): transportin-3 [K15436]
  BicD (124310183): protein bicaudal D isoform X1 [K18739]
